# Sphingolipid metabolism - Pantoea sp. At-9b
KEGG pathway pao00600
Organism: Pantoea sp. At-9b (Prokaryotes > Bacteria > Enterobacteria > Pantoea)
Derived from the reference map by orthology, which does not show that the pathway is active here.
Class: Metabolism > Lipid metabolism

Reactions
* Sulfatide => Galactosylceramide. Sulfatide + H2O <=> Galactosylceramide + Sulfate (R04856, EC 3.1.6.1). Catalysed by arylsulfatase: Pat9b_5511.
* Lactosylceramide => Glucosylceramide. Lactosylceramide + H2O <=> Glucosylceramide + D-Galactose (R03355, EC 3.2.1.23). Catalysed by beta-galactosidase: Pat9b_0871.
* Gangliotriaosylceramide-II3 sulfate => Lactosylceramide sulfate. Gangliotriaosylceramide-II3 sulfate + H2O <=> Lactosylceramide sulfate + N-Acetyl-D-galactosamine (R12963, EC 3.2.1.52). Catalysed by hexosaminidase: Pat9b_0527, Pat9b_2624.
* Globoside => alpha-D-Galactosyl-(1->4)-beta-D-galactosyl-(1->4)-beta-D-glucosyl-(1<->1)-ceramide. alpha-D-Galactosyl-(1->4)-beta-D-galactosyl-(1->4)-beta-D-glucosyl-(1<->1)-ceramide + N-Acetyl-D-galactosamine <=> Globoside + H2O (R04184, EC 3.2.1.52). Catalysed by hexosaminidase: Pat9b_0527, Pat9b_2624.
* N-Acetyl-D-galactosaminyl-(N-acetylneuraminyl)-D-galactosyl-D-glucosylceramide => GM3. N-Acetyl-D-galactosaminyl-(N-acetylneuraminyl)-D-galactosyl-D-glucosylceramide + H2O <=> GM3 + N-Acetyl-D-galactosamine (R04586, EC 3.2.1.52). Catalysed by hexosaminidase: Pat9b_0527, Pat9b_2624.
* GA2 => Lactosylceramide. GA2 + H2O <=> Lactosylceramide + N-Acetyl-D-galactosamine (R03492, EC 3.2.1.52). Catalysed by hexosaminidase: Pat9b_0527, Pat9b_2624.
